A KEGG organism pathway
Organism: Microbulbifer agarilyticus (Prokaryotes > Bacteria > other Gammaproteobacteria > Microbulbifer)
Derived from the reference map by orthology, which does not show that the pathway is active here.
Only part of this genome's gene assignments is listed here.

## Reactions
L-Methionine => S-Adenosyl-L-methionine. Orthophosphate + Diphosphate + S-Adenosyl-L-methionine <=> ATP + L-Methionine + H2O (R00177, EC 2.5.1.6). Catalysed by S-adenosylmethionine synthetase: Mag101_09705, Mag101_15965.
cis-beta-D-Glucosyl-2-hydroxycinnamate => cis-2-Hydroxycinnamate. cis-beta-D-Glucosyl-2-hydroxycinnamate + H2O <=> cis-2-Hydroxycinnamate + D-Glucose (R04998, EC 3.2.1.21). Catalysed by beta-glucosidase: Mag101_05015, Mag101_05395, Mag101_05405, Mag101_15460; beta-glucosidase: Mag101_00780.
3-Dehydroshikimate => 3,5-Dehydroshikimate. 3-Dehydroshikimate + NADP+ <=> 3,5-Dehydroshikimate + NADPH + H+ (R12885, EC 1.1.1.25). Catalysed by shikimate dehydrogenase: Mag101_00130.

This pathway is Biosynthesis of various plant secondary metabolites - Microbulbifer agarilyticus.
KEGG pathway maga00999
Class: Metabolism > Biosynthesis of other secondary metabolites
